Organism: Lotus japonicus
Source: MapMan bin assignment (MapMan store resource 543)

Genes assigned to this bin (2):
- lotjagi5g1v0226900
- lotjagi6g1v0252900

MapMan bin: Lipid metabolism > glycerolipid metabolism > glycerolipid degradation > phospholipase activities > phospholipase D activities > phospholipase D (PLD-zeta)
Identifier: 5.2.10.2.4.5
Parent bin: Lipid metabolism > glycerolipid metabolism > glycerolipid degradation > phospholipase activities > phospholipase D activities
